Organism: Lupinus albus
Source: MapMan bin assignment (PLAZA 5.0)

Genes assigned to this bin (1):
- Lalb_Chr04g0249461

MapMan bin: Amino acid metabolism > degradation > arginine > urease accessory protein activities > urease accessory protein (ureF)
Identifier: 4.2.1.3.2
Parent bin: Amino acid metabolism > degradation > arginine > urease accessory protein activities
